# Lysine degradation - Anaerococcus sp. AH8042_DFU013_CI05
KEGG pathway anz00310
Organism: Anaerococcus sp. AH8042_DFU013_CI05 (Prokaryotes > Bacteria > other Bacillota > Anaerococcus)
Projected from a reference pathway through KEGG orthologs, so not all of it need apply to this organism.
Only part of this genome's gene assignments is listed here.
Class: Metabolism > Amino acid metabolism

Reactions
  4-Trimethylammoniobutanal => 4-Trimethylammoniobutanoate. 4-Trimethylammoniobutanal + NAD+ + H2O <=> 4-Trimethylammoniobutanoate + NADH + H+ (R03283, EC 1.2.1.3). Catalysed by aldehyde dehydrogenase (NAD+): ACKRLN_07665.
